Organism: Homo sapiens
Evidence: text mining, prediction, high-throughput screens or automatic expansion of pathway diagrams; not curated as such by hand

Text-mined or predicted regulation:
- Transcription factors without a cited paper, each regulates transcription of [this gene product]: CTCF [PAZAR, DoRothEA confidence D]

Target: LRIT1
Identifier: Q9P2V4
Protein name: Leucine-rich repeat, immunoglobulin-like domain and transmembrane domain-containing protein 1